# Lipid metabolism > lipid A biosynthesis > UDP-3-O-acyl N-acetylglucosamine deacetylase (LpxC)

Organism: Musa acuminata
Source: MapMan bin assignment (PLAZA 5.0)

Genes assigned to this bin (1):
- Ma06_g07560

Identifier: 5.6.2
Parent bin: Lipid metabolism > lipid A biosynthesis
